NAD(+) biosynthesis in Mycoplasmopsis anatis 1340

Class: Cofactor biosynthesis. Proteins placed by automatic annotation (unreviewed entries).

Sub-pathway: nicotinate D-ribonucleotide from nicotinate
Step 1 of 1: nicotinate phosphoribosyltransferase (EC 6.3.4.21); nicotinate-nucleotide diphosphorylase (carboxylating) (EC 2.4.2.19). Genes: GIG_04139 (F9QEK8)
  5-phospho-alpha-D-ribose 1-diphosphate + nicotinate + ATP + H2O = nicotinate beta-D-ribonucleotide + ADP + phosphate + diphosphate [RHEA:36163]
  nicotinate beta-D-ribonucleotide + CO2 + diphosphate = quinolinate + 5-phospho-alpha-D-ribose 1-diphosphate + 2 H(+) [RHEA:12733]

Sub-pathway: deamido-NAD(+) from nicotinate D-ribonucleotide
Step 1 of 1: nicotinate-nucleotide adenylyltransferase (EC 2.7.7.18); bis(5'-nucleosyl)-tetraphosphatase (symmetrical) (EC 3.6.1.41). Genes: nadD (GIG_01528, F9QD00)
  nicotinate beta-D-ribonucleotide + ATP + H(+) = deamido-NAD(+) + diphosphate [RHEA:22860]
  P(1),P(4)-bis(5'-adenosyl) tetraphosphate + H2O = 2 ADP + 2 H(+) [RHEA:24252]

Sub-pathway: NAD(+) from deamido-NAD(+) (ammonia route)
Step 1 of 1: NAD(+) synthase (EC 6.3.1.5). Genes: nadE (GIG_02648, F9QDQ6)
  deamido-NAD(+) + NH4(+) + ATP = AMP + diphosphate + NAD(+) + H(+) [RHEA:21188]
